A KEGG organism pathway
Organism: Luteibacter anthropi (Prokaryotes > Bacteria > other Gammaproteobacteria > Luteibacter)
Derived from the reference map by orthology, which does not show that the pathway is active here.

[Genes]
  KR767_10825: M15 family metallopeptidase [K08641; EC 3.4.13.22]
  KR767_10535: D-alanine--D-alanine ligase [K01921; EC 6.3.2.4]
  alr (KR767_20430): alanine racemase [K01775; EC 5.1.1.1]
  KR767_10510: UDP-N-acetylmuramoyl-tripeptide--D-alanyl-D-alanine ligase [K01929; EC 6.3.2.10]
  mraY (KR767_10515): phospho-N-acetylmuramoyl-pentapeptide-transferase [K01000; EC 2.7.8.13]
  murG (KR767_10525): undecaprenyldiphospho-muramoylpentapeptide beta-N-acetylglucosaminyltransferase [K02563; EC 2.4.1.227]

This pathway is Vancomycin resistance - Luteibacter anthropi.
KEGG pathway lanh01502
Class: Human Diseases > Drug resistance: antimicrobial
